Organism: Xanthobacter tagetidis. Proteins placed by automatic annotation (unreviewed entries).

Sub-pathway: phenylpyruvate from prephenate
Step 1 of 1: prephenate dehydratase (EC 4.2.1.51). Genes: D9R14_15760 (A0A3L7A837)
  prephenate + H(+) = 3-phenylpyruvate + CO2 + H2O [RHEA:21648]

Pathway: L-phenylalanine biosynthesis (amino-acid biosynthesis) in Xanthobacter tagetidis.
